L-lysine biosynthesis via DAP pathway in Ferrovibrio terrae

Class: Amino-acid biosynthesis. Proteins placed by automatic annotation (unreviewed entries).

Sub-pathway: (S)-tetrahydrodipicolinate from L-aspartate
Step 1 of 4: aspartate kinase (EC 2.7.2.4). Genes: FNB15_11385 (A0A516H234)
  L-aspartate + ATP = 4-phospho-L-aspartate + ADP [RHEA:23776]
Step 2 of 4: aspartate-semialdehyde dehydrogenase (EC 1.2.1.11). Genes: asd (FNB15_04040, A0A516GYB9)
  L-aspartate 4-semialdehyde + phosphate + NADP(+) = 4-phospho-L-aspartate + NADPH + H(+) [RHEA:24284]
Step 3 of 4: 4-hydroxy-tetrahydrodipicolinate synthase (EC 4.3.3.7). Genes: dapA (FNB15_17090, A0A516H564)
  L-aspartate 4-semialdehyde + pyruvate = (2S,4S)-4-hydroxy-2,3,4,5-tetrahydrodipicolinate + H2O + H(+) [RHEA:34171]
Step 4 of 4: 4-hydroxy-tetrahydrodipicolinate reductase (EC 1.17.1.8). Genes: dapB (FNB15_11220, A0A516H1Z1)
  (S)-2,3,4,5-tetrahydrodipicolinate + NADP(+) + H2O = (2S,4S)-4-hydroxy-2,3,4,5-tetrahydrodipicolinate + NADPH + H(+) [RHEA:35331]
  (S)-2,3,4,5-tetrahydrodipicolinate + NAD(+) + H2O = (2S,4S)-4-hydroxy-2,3,4,5-tetrahydrodipicolinate + NADH + H(+) [RHEA:35323]

Sub-pathway: LL-2,6-diaminopimelate from (S)-tetrahydrodipicolinate (succinylase route)
Step 1 of 3: 2,3,4,5-tetrahydropyridine-2,6-dicarboxylate N-succinyltransferase (EC 2.3.1.117). Genes: dapD (FNB15_11035, A0A516H1W8)
  (S)-2,3,4,5-tetrahydrodipicolinate + succinyl-CoA + H2O = (S)-2-succinylamino-6-oxoheptanedioate + CoA [RHEA:17325]
Step 3 of 3: succinyl-diaminopimelate desuccinylase (EC 3.5.1.18). Genes: dapE (FNB15_08340, A0A516H0H3), FNB15_09480 (A0A516H137)
  N-succinyl-(2S,6S)-2,6-diaminopimelate + H2O = (2S,6S)-2,6-diaminopimelate + succinate [RHEA:22608]

Sub-pathway: DL-2,6-diaminopimelate from LL-2,6-diaminopimelate
Step 1 of 1: diaminopimelate epimerase (EC 5.1.1.7). Genes: dapF (FNB15_10960, A0A516H1X7)
  (2S,6S)-2,6-diaminopimelate = meso-2,6-diaminopimelate [RHEA:15393]

Sub-pathway: L-lysine from DL-2,6-diaminopimelate
Step 1 of 1: diaminopimelate decarboxylase (EC 4.1.1.20). Genes: lysA (FNB15_03715, A0A516H771)
  meso-2,6-diaminopimelate + H(+) = L-lysine + CO2 [RHEA:15101]
